LPS lipid A biosynthesis in Sphingobacterium paramultivorum

Class: Bacterial outer membrane biogenesis. Proteins placed by automatic annotation (unreviewed entries).

Member: UDP-3-O-(3-hydroxymyristoyl)glucosamine N-acyltransferase (EC 2.3.1.191). Genes: lpxD (HS960_18945, A0A7G5E6I1)
  a UDP-3-O-[(3R)-3-hydroxyacyl]-alpha-D-glucosamine + a (3R)-hydroxyacyl-[ACP] = a UDP-2-N,3-O-bis[(3R)-3-hydroxyacyl]-alpha-D-glucosamine + holo-[ACP] + H(+) [RHEA:53836]
